Organism: Erigeron canadensis
Source: MapMan bin assignment (PLAZA 5.0)

Genes assigned to this bin (1):
- ECA233G2626

MapMan bin: Protein modification > glycosylation > N-linked glycosylation > complex N-glycan maturation > beta-1,3-galactosyltransferase
Identifier: 18.1.1.6.9
Parent bin: Protein modification > glycosylation > N-linked glycosylation > complex N-glycan maturation
